RNA biosynthesis > RNA polymerase I-dependent transcription
Chara braunii, MapMan bin assignment (PLAZA 5.0)

Identifier: 15.2
Parent bin: RNA biosynthesis
Child terms with annotated genes: RNA biosynthesis > RNA polymerase I-dependent transcription > basal transcription factor (TFIa/RRN3) (1); RNA biosynthesis > RNA polymerase I-dependent transcription > transcription initiation factor (CCG/MEE12) (1); RNA biosynthesis > RNA polymerase I-dependent transcription > TFIf basal transcription factor heterodimer (1)

RNA biosynthesis > RNA polymerase I-dependent transcription > basal transcription factor (TFIa/RRN3) (1):
CBR_g23267

RNA biosynthesis > RNA polymerase I-dependent transcription > transcription initiation factor (CCG/MEE12) (1):
CBR_g30180

RNA biosynthesis > RNA polymerase I-dependent transcription > TFIf basal transcription factor heterodimer (1):
CBR_g45967
